One subsystem of EMBL GEMs Alcanivorax hongdengensis A 11 3, a genome-scale metabolic model of Alcanivorax hongdengensis A 11 3: 12 reactions and 15 genes.
The model file names no subsystems; reactions are grouped by the subsystem or pathway that their identifiers have in BiGG, VMH, KEGG or MetaCyc, so a group may be only a fragment of its pathway.

1. Aspartate-semialdehyde dehydrogenase, EC 1.2.1.11
   L-Aspartate 4-semialdehyde + NADP+ + Phosphate <-> 4-Phospho-L-aspartate + H+ + NADPH  (cytosol)
   Genes: WP_008928479.1 or WP_040296825.1

2. Aspartate kinase, EC 2.7.2.4
   L-Aspartate + ATP <-> 4-Phospho-L-aspartate + ADP  (cytosol)
   Genes: WP_008930331.1

3. L-allo-threonine dehydrogenase, EC 1.1.1.381
   L-Allo-threonine + NADP+ <-> L-2-Amino-3-oxobutanoate + H+ + NADPH  (cytosol)
   Genes: WP_008928636.1 or WP_008929563.1

4. Dihydrodipicolinate synthase
   L-Aspartate 4-semialdehyde + Pyruvate -> 2,3-Dihydrodipicolinate + H+ + 2 H2O  (cytosol)
   Genes: WP_008929357.1

5. Dihydrodipicolinate reductase (NADPH), EC 1.3.1.26
   2,3-Dihydrodipicolinate + H+ + NADPH -> NADP+ + 2,3,4,5-Tetrahydrodipicolinate  (cytosol)
   Genes: WP_008927867.1

6. Tetrahydrodipicolinate succinylase, EC 2.3.1.117
   H2O + Succinyl-CoA + 2,3,4,5-Tetrahydrodipicolinate -> CoA + N-Succinyl-2-L-amino-6-oxoheptanedioate  (cytosol)
   Genes: WP_008928261.1

7. Succinyldiaminopimelate transaminase, EC 2.6.1.17
   2-Oxoglutarate + N-Succinyl-LL-2,6-diaminoheptanedioate <-> L-Glutamate + N-Succinyl-2-L-amino-6-oxoheptanedioate  (cytosol)
   Genes: WP_008928263.1

8. Homoserine kinase, EC 2.7.1.39
   ATP + L-Homoserine -> ADP + H+ + O-Phospho-L-homoserine  (cytosol)
   Genes: WP_008929926.1

9. Threonine synthase, EC 4.2.3.1
   H2O + O-Phospho-L-homoserine -> Phosphate + L-Threonine  (cytosol)
   Genes: WP_008927609.1

10. Succinyl-diaminopimelate desuccinylase, EC 3.5.1.18
   H2O + N-Succinyl-LL-2,6-diaminoheptanedioate -> LL-2,6-Diaminoheptanedioate + Succinate  (cytosol)
   Genes: WP_008928260.1 or WP_008930360.1

11. Diaminopimelate epimerase, EC 5.1.1.7
   LL-2,6-Diaminoheptanedioate <-> Meso-2,6-Diaminoheptanedioate  (cytosol)
   Genes: WP_008927963.1

12. Diaminopimelate decarboxylase, EC 4.1.1.20
   Meso-2,6-Diaminoheptanedioate + H+ -> CO2 + L-Lysine  (cytosol)
   Genes: WP_008927960.1

Genes: WP_008928479.1, WP_040296825.1, WP_008930331.1, WP_008928636.1, WP_008929563.1, WP_008927960.1, WP_008927963.1, WP_008927867.1, WP_008929357.1, WP_008929926.1, WP_008928260.1, WP_008930360.1, WP_008928263.1, WP_008928261.1, WP_008927609.1

Subsystem: Threonine and Lysine Metabolism